L-proline degradation into L-glutamate in Photobacterium lutimaris

Class: Amino-acid degradation. Proteins placed by automatic annotation (unreviewed entries).

Sub-pathway: L-glutamate from L-proline
Step 2 of 2: L-glutamate gamma-semialdehyde dehydrogenase (EC 1.2.1.88); proline dehydrogenase (EC 1.5.5.2). Genes: C9I99_12570 (A0A2T3IYC9)
  L-glutamate 5-semialdehyde + NAD(+) + H2O = L-glutamate + NADH + 2 H(+) [RHEA:30235]
  L-proline + a quinone = (S)-1-pyrroline-5-carboxylate + a quinol + H(+) [RHEA:23784]
